Protein glycosylation in Corynebacterium argentoratense DSM 44202

Class: Protein modification. Proteins placed by automatic annotation (unreviewed entries).

Other members. Genes: CARG_02890 (U3GTE6)
